One subsystem of 2817477.3 (emmamglass/ProbioticsAndWomensHealth), a genome-scale metabolic model of Bacillus paramobilis: 4 reactions and 8 genes.
The model file names no subsystems; reactions are grouped by the subsystem or pathway that their identifiers have in BiGG, VMH, KEGG or MetaCyc, so a group may be only a fragment of its pathway.
Identifiers like bwd:CT694_11980 are KEGG genes, often of other species, which seem to stand in for this genome's matching genes.

1. D-Lysine:2-oxocarboxylate aminotransferase, EC 2.6.1.21
   D-Lysine + 2-Oxo acid <-> 2-Oxo-6-aminocaproate + D-Amino acid  (cytosol)
   Genes: bwd:CT694_11980 or bwd:CT694_28150

2. L-Lysine 2,3-aminomutase, EC 5.4.3.2
   L-Lysine <-> L-beta-Lysine  (cytosol)
   Genes: dmy:X793_01030 or bwd:CT694_12200

3. glutarate-semialdehyde:NAD+ oxidoreductase, EC 1.2.1.20
   5-Oxopentanoate + H2O + NAD <-> Glutarate + NADH + 2 H+  (cytosol)
   Genes: btk:BT9727_2073 or bcef:BcrFT9_00328

4. Butanoyl-CoA:acetoacetate CoA-transferase, EC 2.8.3.9
   Butyryl-CoA + Acetoacetate <-> Butyrate + Acetoacetyl-CoA  (cytosol)
   Genes: btf:YBT020_11740 or btc:CT43_CH2212

Genes: bwd:CT694_11980, bwd:CT694_28150, dmy:X793_01030, bwd:CT694_12200, btk:BT9727_2073, bcef:BcrFT9_00328, btf:YBT020_11740, btc:CT43_CH2212

Subsystem: Lysine degradation